Pathway: Lipoic acid metabolism - Spiroplasma floricola
KEGG pathway sfz00785
Organism: Spiroplasma floricola (Prokaryotes > Bacteria > Mycoplasmatota > Spiroplasma)
The steps and any description are KEGG's general ones. This genome's genes are matched to them by orthology.
Class: Metabolism > Metabolism of cofactors and vitamins

## Pyruvate oxidation, pyruvate => acetyl-CoA (module M00307, complete in this genome)
(1) Pyruvate + Thiamin diphosphate => 2-(alpha-Hydroxyethyl)thiamine diphosphate. Pyruvate + Thiamin diphosphate <=> 2-(alpha-Hydroxyethyl)thiamine diphosphate + CO2 (R00014, EC 1.2.4.1). Catalysed by pyruvate dehydrogenase E1 component subunit alpha: pdhA (SFLOR_v1c10640); pyruvate dehydrogenase E1 component subunit beta: pdhB (SFLOR_v1c10630).
(2) 2-(alpha-Hydroxyethyl)thiamine diphosphate + Enzyme N6-(lipoyl)lysine <=> [Dihydrolipoyllysine-residue acetyltransferase] S-acetyldihydrolipoyllysine + Thiamin diphosphate (R03270, EC 1.2.4.1). Catalysed by pyruvate dehydrogenase E1 component subunit alpha: pdhA; pyruvate dehydrogenase E1 component subunit beta: pdhB.
(3) [Dihydrolipoyllysine-residue acetyltransferase] S-acetyldihydrolipoyllysine => Acetyl-CoA + Enzyme N6-(dihydrolipoyl)lysine. Acetyl-CoA + Enzyme N6-(dihydrolipoyl)lysine <=> CoA + [Dihydrolipoyllysine-residue acetyltransferase] S-acetyldihydrolipoyllysine (R02569, EC 2.3.1.12). Catalysed by pyruvate dehydrogenase E2 component (dihydrolipoyllysine-residue acetyltransferase): pdhC (SFLOR_v1c10620).
* Alternative to steps 1-3: Pyruvate => Acetyl-CoA. Pyruvate + CoA + NAD+ <=> Acetyl-CoA + CO2 + NADH + H+ (R00209, EC 1.2.1.104). Catalysed by pyruvate dehydrogenase E1 component subunit alpha: pdhA; pyruvate dehydrogenase E1 component subunit beta: pdhB; dihydrolipoyl dehydrogenase: pdhD (SFLOR_v1c10610); pyruvate dehydrogenase E2 component (dihydrolipoyllysine-residue acetyltransferase): pdhC.
(4) Enzyme N6-(dihydrolipoyl)lysine <=> Enzyme N6-(lipoyl)lysine. Enzyme N6-(dihydrolipoyl)lysine + NAD+ <=> Enzyme N6-(lipoyl)lysine + NADH + H+ (R07618, EC 1.8.1.4). Catalysed by dihydrolipoyl dehydrogenase: pdhD.

## Further reactions
* Dihydrolipoylprotein <=> Lipoylprotein. Dihydrolipoylprotein + NAD+ <=> Lipoylprotein + NADH + H+ (R03815, EC 1.8.1.4). Catalysed by dihydrolipoyl dehydrogenase: pdhD.
* (R)-Lipoate => Lipoyl-AMP. ATP + (R)-Lipoate <=> Diphosphate + Lipoyl-AMP (R07770, EC 6.3.1.20). Catalysed by lipoate---protein ligase: lplA (SFLOR_v1c10650).
* Octanoic acid => [Lipoyl-carrier protein E2]-N6-octanoyl-L-lysine. ATP + Octanoic acid + Lipoyl-carrier protein E2 <=> [Lipoyl-carrier protein E2]-N6-octanoyl-L-lysine + AMP + Diphosphate (R12429, EC 6.3.1.20). Catalysed by lipoate---protein ligase: lplA.
* (R)-Lipoate => Lipoylprotein. ATP + (R)-Lipoate + Glycine cleavage system H <=> Lipoylprotein + AMP + Diphosphate (R12433, EC 6.3.1.20). Catalysed by lipoate---protein ligase: lplA.
* Dihydrolipoate => Dihydrolipoyl-AMP. ATP + Dihydrolipoate <=> Dihydrolipoyl-AMP + Diphosphate (R12434). Catalysed by lipoate---protein ligase: lplA.
* (R)-Lipoate => Enzyme N6-(lipoyl)lysine. ATP + (R)-Lipoate + Lipoyl-carrier protein E2 <=> Enzyme N6-(lipoyl)lysine + AMP + Diphosphate (R12449, EC 6.3.1.20). Catalysed by lipoate---protein ligase: lplA.

## Modules complete in this genome
* Pyruvate oxidation, pyruvate => acetyl-CoA (M00307)
